# Protein modification > acetylation > NatA/NatE N-terminal acetylase complexes > shared regulatory component HYPK

Organism: Manihot esculenta
Source: MapMan bin assignment (MapMan store resource 540)

Genes assigned to this bin (2):
- LOC110601566 (huntingtin-interacting protein K)
- manes.03g205300

Identifier: 18.2.1.4
Parent bin: Protein modification > acetylation > NatA/NatE N-terminal acetylase complexes
